L-alanine degradation via dehydrogenase pathway in Phytomonospora endophytica

Class: Amino-acid degradation. Proteins placed by automatic annotation (unreviewed entries).

Sub-pathway: NH(3) and pyruvate from L-alanine
Step 1 of 1: alanine dehydrogenase (EC 1.4.1.1). Genes: HNR73_003784 (A0A841FVB2)
  L-alanine + NAD(+) + H2O = pyruvate + NH4(+) + NADH + H(+) [RHEA:18405]
